Galactose metabolism in Streptomyces qinzhouensis

Class: Carbohydrate metabolism. Proteins placed by automatic annotation (unreviewed entries).

Member: UDP-glucose--hexose-1-phosphate uridylyltransferase (EC 2.7.7.12). Genes: galT (FQU76_12360, A0A5B8IF24)
  alpha-D-galactose 1-phosphate + UDP-alpha-D-glucose = alpha-D-glucose 1-phosphate + UDP-alpha-D-galactose [RHEA:13989]
Member: UDP-glucose 4-epimerase (EC 5.1.3.2). Genes: galE (FQU76_12355, A0A5B8J738), galE (FQU76_29260, A0A5B8JDY7)
  UDP-alpha-D-glucose = UDP-alpha-D-galactose [RHEA:22168]
